Aldh1b1
Organism: Mus musculus (translated from human by orthology)
Identifier: Q9CZS1
Protein name: Aldehyde dehydrogenase family 1 member B1, mitochondrial

Regulation collected from pathway and interaction resources:
1. Ar (Androgen receptor) regulates transcription of Aldh1b1 [HTRIdb; PMID 20610535]